EMBL GEMs Shewanella waksmanii ATCC BAA 643: Folate Metabolism
Organism: Shewanella waksmanii ATCC BAA 643
14 reactions and 15 genes.
The model file names no subsystems; reactions are grouped by the subsystem or pathway that their identifiers have in BiGG, VMH, KEGG or MetaCyc, so a group may be only a fragment of its pathway.

reaction | equation | compartment | EC | gene rule | PMID
Alkaline phosphatase  Dihydroneopterin | 2-Amino-4-hydroxy-6-(erythro-1,2,3-trihydroxypropyl)dihydropteridine triphosphate + 3 H2O => Dihydroneopterin + 2 H+ + 3 Phosphate | cytosol | 3.1.3.1 | WP_028772634.1 or WP_028772635.1 or WP_028774048.1 or WP_084632463.1 | -
Glycolaldehyde dehydrogenase | Glycolaldehyde + H2O + Nicotinamide adenine dinucleotide => Glycolate + 2 H+ + Nicotinamide adenine dinucleotide - reduced | cytosol | 1.2.1.21 | - | -
2-amino-4-hydroxy-6-hydroxymethyldihydropteridine diphosphokinase | ATP + 2 Amino 4 hydroxy 6 hydroxymethyl 7 8 dihydropteridine => AMP + H+ + 2 Amino 4 hydroxy 6 hydroxymethyl 7 8 dihydropteridine diphosphate | cytosol | - | WP_028774290.1 | -
Dihydropteroate synthase | 4-Aminobenzoate + 2 Amino 4 hydroxy 6 hydroxymethyl 7 8 dihydropteridine diphosphate => Dihydropteroate + Diphosphate | cytosol | 2.5.1.15 | WP_028774290.1 | -
Dihydrofolate reductase | 7,8-Dihydrofolate + Nicotinamide adenine dinucleotide phosphate <=> Nicotinamide adenine dinucleotide phosphate - reduced + Folate | cytosol | - | WP_028773172.1 | -
Folate reductase | Nicotinamide adenine dinucleotide phosphate - reduced + Folate => 7,8-Dihydrofolate + Nicotinamide adenine dinucleotide phosphate | cytosol | 1.5.1.3 | WP_028773172.1 | -
Aminomethyltransferase | 5-Formyltetrahydrofolate + H+ => H2O + 5,10-Methenyltetrahydrofolate | cytosol | 2.1.2.10 | WP_028771478.1 | -
Methenyltetrahydrofolate cyclohydrolase | H2O + 5,10-Methenyltetrahydrofolate <=> 10-Formyltetrahydrofolate + H+ | cytosol | 3.5.4.9 | WP_028772351.1 | -
Formyltetrahydrofolate deformylase | 10-Formyltetrahydrofolate + H2O => Formate + H+ + 5,6,7,8-Tetrahydrofolate | cytosol | 3.5.1.10 | WP_028774502.1 | -
Glycine Cleavage System | Glycine + Nicotinamide adenine dinucleotide + 5,6,7,8-Tetrahydrofolate => CO2 + 5,10-Methylenetetrahydrofolate + Nicotinamide adenine dinucleotide - reduced + Ammonium | cytosol | 2.1.2.10 | WP_028771465.1 and WP_028771466.1 and WP_028771467.1 and WP_028773328.1 | -
Methylenetetrahydrofolate dehydrogenase (NADP) | 5,10-Methylenetetrahydrofolate + Nicotinamide adenine dinucleotide phosphate <=> 5,10-Methenyltetrahydrofolate + Nicotinamide adenine dinucleotide phosphate - reduced | cytosol | 1.5.1.5 | WP_028772351.1 | -
Tetrahydrofolate aminomethyltransferase | H2O + 5,10-Methenyltetrahydrofolate => 5-Formyltetrahydrofolate + H+ | cytosol | 2.1.2.10 | WP_028774087.1 | -
5,10-methylenetetrahydrofolate reductase (NADH) | 2 H+ + 5,10-Methylenetetrahydrofolate + Nicotinamide adenine dinucleotide - reduced => 5-Methyltetrahydrofolate + Nicotinamide adenine dinucleotide | cytosol | 1.5.1.20 | WP_028773711.1 | -
5,10-methylenetetrahydrofolate reductase (NADH) | H+ + 5,10-Methylenetetrahydrofolate + Nicotinamide adenine dinucleotide - reduced => 5-Methyltetrahydrofolate + Nicotinamide adenine dinucleotide | cytosol | 1.5.1.20 | WP_028773711.1 | -